Glycolysis / Gluconeogenesis - Hippea maritima
KEGG pathway hmr00010
Organism: Hippea maritima (Prokaryotes > Bacteria > Campylobacterota > Hippea)
Derived from the reference map by orthology, which does not show that the pathway is active here.
Class: Metabolism > Carbohydrate metabolism

[Glycolysis, core module involving three-carbon compounds (module M00002, complete in this genome)]
(1) Glycerone phosphate <=> D-Glyceraldehyde 3-phosphate. D-Glyceraldehyde 3-phosphate <=> Glycerone phosphate (R01015, EC 5.3.1.1). Catalysed by triosephosphate isomerase (TIM): Hipma_0159.
(2) D-Glyceraldehyde 3-phosphate <=> 3-Phospho-D-glyceroyl phosphate. D-Glyceraldehyde 3-phosphate + Orthophosphate + NAD+ <=> 3-Phospho-D-glyceroyl phosphate + NADH + H+ (R01061, EC 1.2.1.12). Catalysed by glyceraldehyde 3-phosphate dehydrogenase (phosphorylating): Hipma_0157.
(3) 3-Phospho-D-glyceroyl phosphate <=> 3-Phospho-D-glycerate. ATP + 3-Phospho-D-glycerate <=> ADP + 3-Phospho-D-glyceroyl phosphate (R01512, EC 2.7.2.3). Catalysed by phosphoglycerate kinase: Hipma_0158.
(4) 3-Phospho-D-glycerate <=> 2-Phospho-D-glycerate. 2-Phospho-D-glycerate <=> 3-Phospho-D-glycerate (R01518, EC 5.4.2.11, 5.4.2.12). Catalysed by 2,3-bisphosphoglycerate-dependent phosphoglycerate mutase: Hipma_0839; 2,3-bisphosphoglycerate-independent phosphoglycerate mutase: Hipma_0199.
(5) 2-Phospho-D-glycerate <=> Phosphoenolpyruvate. 2-Phospho-D-glycerate <=> Phosphoenolpyruvate + H2O (R00658, EC 4.2.1.11). Catalysed by enolase 1/2/3: Hipma_0808.
(6) Phosphoenolpyruvate => Pyruvate. ATP + Pyruvate <=> ADP + Phosphoenolpyruvate (R00200, EC 2.7.1.40). Catalysed by pyruvate kinase: Hipma_0462.

[Glycolysis (Embden-Meyerhof pathway), glucose => pyruvate (module M00001, partly present)]
(1) alpha-D-Glucose => alpha-D-Glucose 6-phosphate. Reaction R01786 or R02189 or R09085. No gene is listed for this step.
(2) alpha-D-Glucose 6-phosphate <=> D-Fructose 6-phosphate (R13199, EC 5.3.1.9). Catalysed by glucose-6-phosphate isomerase: Hipma_1170.
(3) D-Fructose 6-phosphate => D-Fructose 1,6-bisphosphate. ATP + D-Fructose 6-phosphate <=> ADP + D-Fructose 1,6-bisphosphate (R00756, EC 2.7.1.11). Catalysed by 6-phosphofructokinase 1: Hipma_0795.
(4) D-Fructose 1,6-bisphosphate <=> Glycerone phosphate + D-Glyceraldehyde 3-phosphate (R01068, EC 4.1.2.13). Catalysed by fructose-bisphosphate aldolase, class II: Hipma_1172.
(5) Glycerone phosphate <=> D-Glyceraldehyde 3-phosphate. Reaction R01015 (Hipma_0159), as in step 1 of module M00002.
(6) D-Glyceraldehyde 3-phosphate <=> 3-Phospho-D-glyceroyl phosphate. Reaction R01061 (Hipma_0157), as in step 2 of module M00002.
(7) 3-Phospho-D-glyceroyl phosphate <=> 3-Phospho-D-glycerate. Reaction R01512 (Hipma_0158), as in step 3 of module M00002.
(8) 3-Phospho-D-glycerate <=> 2-Phospho-D-glycerate. Reaction R01518 (Hipma_0839, Hipma_0199), as in step 4 of module M00002.
(9) 2-Phospho-D-glycerate <=> Phosphoenolpyruvate. Reaction R00658 (Hipma_0808), as in step 5 of module M00002.
(10) Phosphoenolpyruvate => Pyruvate. Reaction R00200 (Hipma_0462), as in step 6 of module M00002.

[Further reactions]
D-Fructose 1,6-bisphosphate => D-Fructose 6-phosphate. D-Fructose 1,6-bisphosphate + H2O <=> D-Fructose 6-phosphate + Orthophosphate (R00762, EC 3.1.3.11). Catalysed by fructose-1,6-bisphosphatase I: Hipma_0344.
Pyruvate <=> Acetyl-CoA. 2 Reduced ferredoxin + Acetyl-CoA + CO2 + 2 H+ <=> 2 Oxidized ferredoxin + Pyruvate + CoA (R01196, EC 1.2.7.1, 1.2.7.11). Catalysed by pyruvate ferredoxin oxidoreductase alpha subunit: Hipma_0589; pyruvate ferredoxin oxidoreductase beta subunit: Hipma_0588; pyruvate ferredoxin oxidoreductase delta subunit: Hipma_0590; pyruvate ferredoxin oxidoreductase gamma subunit: Hipma_0591; 2-oxoglutarate/2-oxoacid ferredoxin oxidoreductase subunit alpha: Hipma_1532; 2-oxoglutarate/2-oxoacid ferredoxin oxidoreductase subunit beta: Hipma_1531; 2-oxoisovalerate/pyruvate ferredoxin oxidoreductase gamma subunit: Hipma_0796.
alpha-D-Glucose 6-phosphate <=> beta-D-Glucose 6-phosphate (R02739, EC 5.3.1.9). Catalysed by glucose-6-phosphate isomerase: Hipma_1170.
alpha-D-Glucose 6-phosphate <=> beta-D-Fructose 6-phosphate (R02740, EC 5.3.1.9). Catalysed by glucose-6-phosphate isomerase: Hipma_1170.
Pyruvate <=> Phosphoenolpyruvate. ATP + Pyruvate + H2O <=> AMP + Phosphoenolpyruvate + Orthophosphate (R00199, EC 2.7.9.2). Catalysed by pyruvate, water dikinase: Hipma_0076.
Acetate => Acetyl-CoA. ATP + Acetate + CoA <=> AMP + Diphosphate + Acetyl-CoA (R00235, EC 6.2.1.1). Catalysed by acetyl-CoA synthetase: Hipma_0577, Hipma_1526, Hipma_1234.
D-Glucose 1-phosphate <=> alpha-D-Glucose 6-phosphate (R00959, EC 5.4.2.2). Catalysed by phosphomannomutase / phosphoglucomutase: Hipma_0824.

[Modules complete in this genome]
Glycolysis, core module involving three-carbon compounds (M00002)
Pyruvate oxidation, pyruvate => acetyl-CoA (M00307)
